# Cell wall organisation > sporopollenin

Organism: Populus trichocarpa
Source: MapMan bin assignment (PLAZA 5.0)

Cell wall organisation > sporopollenin > biosynthesis (15):
LOC7460700, LOC7471438, LOC7497255, LOC7477859, LOC7460544, LOC18105147, LOC7462645, LOC18102157, LOC7469910, LOC18103558, LOC7483951, LOC7457663, LOC7466900, LOC7455623, LOC7483815

Cell wall organisation > sporopollenin > export (1):
LOC7485127

Cell wall organisation > sporopollenin > exine wall formation (5):
LOC7487450, LOC7491440, LOC7497575, LOC18100002, LOC7466251

Identifier: 21.8
Parent bin: Cell wall organisation
Child terms with annotated genes: Cell wall organisation > sporopollenin > biosynthesis (15); Cell wall organisation > sporopollenin > export (1); Cell wall organisation > sporopollenin > exine wall formation (5)
